Organism: Roseovarius bejariae. Proteins placed by automatic annotation (unreviewed entries).

Sub-pathway: isocitrate from oxaloacetate
Step 1 of 2: citrate synthase (unknown stereospecificity) (EC 2.3.3.16); citrate (Si)-synthase (EC 2.3.3.1). Genes: gltA (FDP25_16450, A0A844CUD1)
  oxaloacetate + acetyl-CoA + H2O = citrate + CoA + H(+) [RHEA:16845]
Step 2 of 2: aconitate hydratase (EC 4.2.1.3); 2-methylisocitrate dehydratase (EC 4.2.1.99). Genes: acnA (FDP25_13325, A0A844D540)
  citrate = D-threo-isocitrate [RHEA:10336]
  (2S,3R)-3-hydroxybutane-1,2,3-tricarboxylate = 2-methyl-cis-aconitate + H2O [RHEA:17941]

Sub-pathway: succinate from succinyl-CoA (ligase route)
Step 1 of 1: succinate--CoA ligase (ADP-forming) (EC 6.2.1.5); succinate--CoA ligase (GDP-forming) (EC 6.2.1.4). Genes: sucD (FDP25_07005, A0A844CVH9), sucD (FDP25_15850, A0A844D0R9)
  succinate + ATP + CoA = succinyl-CoA + ADP + phosphate [RHEA:17661]
  GTP + succinate + CoA = succinyl-CoA + GDP + phosphate [RHEA:22120]
Step 1 of 1: succinate--CoA ligase (ADP-forming) (EC 6.2.1.5); succinate--CoA ligase (GDP-forming) (EC 6.2.1.4); malate--CoA ligase (EC 6.2.1.9). Genes: sucC (FDP25_07000, A0A844CNX5), sucC (FDP25_15855, A0A844CPZ0)
  succinate + ATP + CoA = succinyl-CoA + ADP + phosphate [RHEA:17661]
  GTP + succinate + CoA = succinyl-CoA + GDP + phosphate [RHEA:22120]
  (S)-malate + ATP + CoA = (S)-malyl-CoA + ADP + phosphate [RHEA:26193]

Sub-pathway: fumarate from succinate (eukaryal route)
Step 1 of 1: succinate dehydrogenase (EC 1.3.5.1). Genes: FDP25_06935 (A0A844CKJ2), FDP25_06950 (A0A844CNW6)
  a quinone + succinate = fumarate + a quinol [RHEA:40523]

Sub-pathway: (S)-malate from fumarate
Step 1 of 1: fumarate hydratase (EC 4.2.1.2). Genes: fumC (FDP25_01520, A0A844CQ68)
  (S)-malate = fumarate + H2O [RHEA:12460]

Not placed at a step:
Other members. Genes: sdhD (FDP25_06955, A0A844CVG7), FDP25_12825 (A0A844CW65)

Pathway: tricarboxylic acid cycle (carbohydrate metabolism) in Roseovarius bejariae.
